L-methionine biosynthesis via salvage pathway in Szabonella alba

Class: Amino-acid biosynthesis. Proteins placed by automatic annotation (unreviewed entries).

Sub-pathway: S-methyl-5-thio-alpha-D-ribose 1-phosphate from S-methyl-5'-thioadenosine (phosphorylase route)
Step 1 of 1: S-methyl-5'-thioadenosine phosphorylase (EC 2.4.2.28). Genes: mtnP (JL811_10685, A0A8K0Y113)
  S-methyl-5'-thioadenosine + phosphate = 5-(methylsulfanyl)-alpha-D-ribose 1-phosphate + adenine [RHEA:11852]
